Organism: Lactobacillus ultunensis DSM 16047. Proteins placed by automatic annotation (unreviewed entries).

Sub-pathway: D-alanine from L-alanine
Step 1 of 1: alanine racemase (EC 5.1.1.1). Genes: alr (HMPREF0548_2018, C2EQS2)
  L-alanine = D-alanine [RHEA:20249]

Pathway: D-alanine biosynthesis (amino-acid biosynthesis) in Lactobacillus ultunensis DSM 16047.
